Organism: Arthrobacter subterraneus. Proteins placed by automatic annotation (unreviewed entries).

Sub-pathway: 2,5-dioxopentanoate from D-glucarate
Step 2 of 2: 5-dehydro-4-deoxyglucarate dehydratase (EC 4.2.1.41). Genes: SAMN04488693_106117 (A0A1G8I2P0), SAMN04488693_12121 (A0A1G8N0L9)
  5-dehydro-4-deoxy-D-glucarate + H(+) = 2,5-dioxopentanoate + CO2 + H2O [RHEA:24608]

Pathway: D-glucarate degradation (carbohydrate acid metabolism) in Arthrobacter subterraneus.
